A KEGG organism pathway
Organism: Pseudogemmatithrix spongiicola (Prokaryotes > Bacteria > Gemmatimonadota > Pseudogemmatithrix)
Projected from a reference pathway through KEGG orthologs, so not all of it need apply to this organism.
Only part of this genome's gene assignments is listed here.

Reactions
3-Oxoadipyl-CoA => Succinyl-CoA + Acetyl-CoA. Succinyl-CoA + Acetyl-CoA <=> CoA + 3-Oxoadipyl-CoA (R00829, EC 2.3.1.174). Catalysed by 3-oxoadipyl-CoA thiolase: pcaF (Strain318_000832).
3-Hydroxypimeloyl-CoA => 3-Oxopimeloyl-CoA. 3-Hydroxypimeloyl-CoA + NAD+ <=> 3-Oxopimeloyl-CoA + NADH + H+ (R05305, EC 1.1.1.35). Catalysed by 3-hydroxyacyl-CoA dehydrogenase / enoyl-CoA hydratase / 3-hydroxybutyryl-CoA epimerase: fadJ (Strain318_002678); 3-hydroxyacyl-CoA dehydrogenase: Strain318_000192.
Crotonoyl-CoA => (S)-3-Hydroxybutanoyl-CoA. (S)-3-Hydroxybutanoyl-CoA <=> Crotonoyl-CoA + H2O (R03026, EC 4.2.1.17). Catalysed by 3-hydroxyacyl-CoA dehydrogenase / enoyl-CoA hydratase / 3-hydroxybutyryl-CoA epimerase: fadJ.
Acetoacetyl-CoA => Acetyl-CoA. 2 Acetyl-CoA <=> CoA + Acetoacetyl-CoA (R00238, EC 2.3.1.9). Catalysed by acetyl-CoA C-acetyltransferase: Strain318_001089.

Name of this pathway: Benzoate degradation - Pseudogemmatithrix spongiicola
KEGG pathway pspc00362
Class: Metabolism > Xenobiotics biodegradation and metabolism
